Monobactam biosynthesis - Desulfurivibrio alkaliphilus
KEGG pathway dak00261
Organism: Desulfurivibrio alkaliphilus (Prokaryotes > Bacteria > Thermodesulfobacteriota > Desulfurivibrio)
Genes are placed on KEGG's reference pathway by orthology. The organism may not use every step.
Class: Metabolism > Biosynthesis of other secondary metabolites

[Reactions]
* L-Aspartate => 4-Phospho-L-aspartate. ATP + L-Aspartate <=> ADP + 4-Phospho-L-aspartate (R00480, EC 2.7.2.4). Catalysed by aspartate kinase: DaAHT2_0808.
* Sulfate => Adenylyl sulfate. ATP + Sulfate <=> Diphosphate + Adenylyl sulfate (R00529, EC 2.7.7.4). Catalysed by sulfate adenylyltransferase: DaAHT2_0293.
* Pyruvate + L-Aspartate 4-semialdehyde => (2S,4S)-4-Hydroxy-2,3,4,5-tetrahydrodipicolinate. L-Aspartate 4-semialdehyde + Pyruvate <=> (2S,4S)-4-Hydroxy-2,3,4,5-tetrahydrodipicolinate + H2O (R10147, EC 4.3.3.7). Catalysed by 4-hydroxy-tetrahydrodipicolinate synthase: DaAHT2_2217.
* (2S,4S)-4-Hydroxy-2,3,4,5-tetrahydrodipicolinate => 2,3,4,5-Tetrahydrodipicolinate. 2,3,4,5-Tetrahydrodipicolinate + NAD+ + H2O <=> (2S,4S)-4-Hydroxy-2,3,4,5-tetrahydrodipicolinate + NADH + H+ (R04198, EC 1.17.1.8). Catalysed by 4-hydroxy-tetrahydrodipicolinate reductase: DaAHT2_2218.
* (2S,4S)-4-Hydroxy-2,3,4,5-tetrahydrodipicolinate => 2,3,4,5-Tetrahydrodipicolinate. 2,3,4,5-Tetrahydrodipicolinate + NADP+ + H2O <=> (2S,4S)-4-Hydroxy-2,3,4,5-tetrahydrodipicolinate + NADPH + H+ (R04199, EC 1.17.1.8). Catalysed by 4-hydroxy-tetrahydrodipicolinate reductase: DaAHT2_2218.

[Other genes on the map]
* DaAHT2_0544: aspartate-semialdehyde dehydrogenase [K00133; EC 1.2.1.11]
